A KEGG organism pathway
Organism: Micromonospora maris (Prokaryotes > Bacteria > Actinomycetota > Micromonospora)
Derived from the reference map by orthology, which does not show that the pathway is active here.

## Reactions
- Dolichyl phosphate D-mannose + [Protein]-L-serine => (Man)1 (Ser/Thr)1. Dolichyl phosphate D-mannose + [Protein]-L-serine <=> Dolichyl phosphate + G13027 (R07620, EC 2.4.1.109). Catalysed by dolichyl-phosphate-mannose-protein mannosyltransferase: VAB18032_08430.

This pathway is Mannose type O-glycan biosynthesis - Micromonospora maris.
KEGG pathway vma00515
Class: Metabolism > Glycan biosynthesis and metabolism

Biosynthesis of mammalian O-mannosyl glycans is initiated by the transfer of mannose from mannose-P-Dol to serine or threonine residue, followed by extensions with N-acetylglucosamine (GlcNAc) and galactose (Gal) to generate core M1, M2 and M3 glycans. Core M1 and M2 glycans can then be further attached by fucose residues, sialic acid terminals and sulfatded glucuroinc acid terminals. Core M3 glycan is involved in the synthesis of alpha-dystroglycan, a heavily glycosylated protein found in muscle and brain tissues. Core M3 glycan contains a tandem repeat of ribitol 5-phosphate (Rbo5P) and -alpha3-GlcA-beta3-Xyl- repeating structures. Defects of genes encoding core glycans and modified core M3 glycans are associated with various congenital diseases, such as muscular dystrophies caused by reduced O-mannosylation of alpha-dystroglycan in skeletal muscles.
